Organism: Photobacterium andalusiense. Proteins placed by automatic annotation (unreviewed entries).

Sub-pathway: phosphatidylglycerol from CDP-diacylglycerol
Step 2 of 2: phosphatidylglycerophosphatase (EC 3.1.3.27). Genes: pgpA (PAND9192_00017, A0A1Y6M768)
  a 1,2-diacyl-sn-glycero-3-phospho-(1'-sn-glycero-3'-phosphate) + H2O = a 1,2-diacyl-sn-glycero-3-phospho-(1'-sn-glycerol) + phosphate [RHEA:33751]

Pathway: phosphatidylglycerol biosynthesis (phospholipid metabolism) in Photobacterium andalusiense.
